# Growth hormone synthesis, secretion and action - Miniopterus natalensis (Natal long-fingered bat)
KEGG pathway mna04935
Organism: Miniopterus natalensis (Natal long-fingered bat) (Eukaryotes > Animals > Mammals > Chiroptera)
The steps and any description are KEGG's general ones. This genome's genes are matched to them by orthology.
Class: Organismal Systems > Endocrine system

Growth hormone (GH) is a peptide hormone secreted from the anterior pituitary and plays a critical role in cell growth, development, and metabolism throughout the body. GH secretion occurs episodically and is primarily under the control of two hypothalamic neuroendocrine hormones: GH-releasing hormone (GHRH), which stimulates GH secretion, and somatostatin, which inhibits GH secretion. GHRH interacts with a G protein-coupled receptor (GHRHR) in somatotroph cells to activate the cAMP signaling pathway, which leads to increased GH mRNA transcription and release. Once released into the circulation, GH binds to cell-surface GHR in target tissues such as liver, muscle, bone, and adipose tissue. Binding leads to activation of JAK2 that in turn triggers an array of signaling cascade including Raf-MEK-ERK, PI3K-Akt, and STAT5. ERK, Akt, and STAT5 all promote growth via the synthesis and secretion of IGF-1.

[Interactions and regulation (reference wiring, genes placed by orthology)]
- GHRH activates GHRHR.
- GHRHR activates GNAS/107529353 [GNAS].
- GNAS/107529353 [GNAS] activates ADCY1 group (ADCY1, ADCY2, ADCY3, ADCY4, ADCY5, ADCY6, ADCY7, ADCY8, ADCY9, ADCY10).
- ADCY1 group activates 3',5'-Cyclic AMP.
- 3',5'-Cyclic AMP activates PRKACA/PRKACB.
- PRKACA/PRKACB activates CREB1 group (CREB1, ATF2, ATF4, CREB3L3, CREB3L4, CREB3L1, CREB3L2, CREB3, CREB5, ATF6B) by phosphorylation.
- PRKACA/PRKACB indirectly activates CACNA1S group (CACNA1S, CACNA1C, CACNA1D, CACNA1F).
- CREB1 group induces expression of POU1F1 and FOS.
- FOS induces expression of 107531064 [GH].
- POU1F1 induces expression of 107531064 [GH].
- SST activates SSTR1 group (SSTR1, SSTR2, SSTR3, SSTR5).
- SSTR1 group activates GNAI3/GNAI1/GNAI2.
- GNAI3/GNAI1/GNAI2 inhibits ADCY1 group.
- GHRL activates GHSR.
- GHSR activates GNAQ/GNA11.
- GNAQ/GNA11 activates PLCB2 group (PLCB2, PLCB4, PLCB1, PLCB3).
- PLCB2 group activates Diacylglycerol and D-myo-Inositol 1,4,5-trisphosphate.
- Diacylglycerol activates PRKCA/PRKCB/PRKCG.
- D-myo-Inositol 1,4,5-trisphosphate activates ITPR1/ITPR2/ITPR3.
- Calcium cation activates PRKCA/PRKCB/PRKCG.
- PRKCA/PRKCB/PRKCG activates CACNA1S group.
- 107531064 [GH] activates GHR.
- GHR activates JAK2.
- JAK2 activates PLCG1/PLCG2, SHC1 group (SHC1, SHC2, SHC3, SHC4), STAT1 group (STAT1, STAT3, STAT5A, 107528845 [STAT5B]), IRS1/IRS2/IRS4 and PTK2.
- PLCG1/PLCG2 activates Diacylglycerol and D-myo-Inositol 1,4,5-trisphosphate.
- SHC1 group activates GRB2.
- GRB2 activates SOS2/SOS1.
- SOS2/SOS1 activates HRAS/KRAS/NRAS.
- HRAS/KRAS/NRAS activates RAF1.
- RAF1 activates MAP2K1/MAP2K2 by phosphorylation.
- MAP2K1/MAP2K2 activates MAPK3/MAPK1 by phosphorylation.
- MAPK3/MAPK1 induces expression of IGF1, JUNB, SOCS1/SOCS2/SOCS3, IGFALS, FOS and IGFBP3.
- IRS1/IRS2/IRS4 activates PIK3R3 group (PIK3R3, PIK3R1, PIK3R2, PIK3CB, PIK3CD, PIK3CA).
- PIK3R3 group activates AKT1/AKT3/AKT2.
- AKT1/AKT3/AKT2 inhibits GSK3B.
- AKT1/AKT3/AKT2 indirectly activates MTOR.
- MTOR induces expression of IGF1, JUNB, SOCS1/SOCS2/SOCS3, IGFALS, FOS and IGFBP3.
- GSK3B represses expression of IGF1, JUNB, SOCS1/SOCS2/SOCS3, IGFALS, FOS and IGFBP3.
- STAT1 group induces expression of IGF1, JUNB, SOCS1/SOCS2/SOCS3, IGFALS, FOS and IGFBP3.
- PTK2 activates BCAR1 and CRK/CRKL.
- CRK/CRKL activates MAP3K1.
- MAP3K1 activates MAP2K3/MAP2K4/MAP2K6 by phosphorylation.
- MAP2K3/MAP2K4/MAP2K6 activates MAPK10/MAPK8/MAPK9 and MAPK13 group (MAPK13, MAPK14, MAPK12, MAPK11) by phosphorylation.
- BCAR1 activates MAP3K1.

[Genes]
- GHRH (107542103): somatoliberin [K05260]
- GHRHR (107544385): growth hormone-releasing hormone receptor [K04584]
- GNAS (107529329): guanine nucleotide-binding protein G(s) subunit alpha isoforms short isoform X1 [K04632]
- 107529353: neuroendocrine secretory protein 55-like [K04632]
- ADCY1 (107526004): adenylate cyclase type 1 [K08041; EC 4.6.1.1]
- ADCY2 (107540528): adenylate cyclase type 2 [K08042; EC 4.6.1.1]
- ADCY3 (107534062): adenylate cyclase type 3 [K08043; EC 4.6.1.1]
- ADCY4 (107531740): adenylate cyclase type 4 [K08044; EC 4.6.1.1]
- ADCY5 (107527242): adenylate cyclase type 5 isoform X1 [K08045; EC 4.6.1.1]
- ADCY6 (107528232): adenylate cyclase type 6 isoform X1 [K08046; EC 4.6.1.1]
- ADCY7 (107531029): adenylate cyclase type 7 [K08047; EC 4.6.1.1]
- ADCY8 (107539500): adenylate cyclase type 8 isoform X1 [K08048; EC 4.6.1.1]
- ADCY9 (107535777): adenylate cyclase type 9 isoform X1 [K08049; EC 4.6.1.1]
- ADCY10 (107529078): adenylate cyclase type 10 [K11265; EC 4.6.1.1]
- SST (107527421): somatostatin [K05237]
- SSTR1 (107526113): somatostatin receptor type 1 [K04217]
- SSTR2 (107528392): somatostatin receptor type 2 [K04218]
- SSTR3 (107545271): somatostatin receptor type 3 [K04219]
- SSTR5 (107533362): somatostatin receptor type 5 [K04221]
- GNAI3 (107545320): guanine nucleotide-binding protein G(k) subunit alpha [K04630]
- GNAI1 (107540752): guanine nucleotide-binding protein G(i) subunit alpha-1 [K04630]
- GNAI2 (107545079): guanine nucleotide-binding protein G(i) subunit alpha-2 [K04630]
- PRKACA (107544336): cAMP-dependent protein kinase catalytic subunit alpha [K04345; EC 2.7.11.11]
- PRKACB (107543188): cAMP-dependent protein kinase catalytic subunit beta isoform X1 [K04345; EC 2.7.11.11]
- CREB1 (107524712): cyclic AMP-responsive element-binding protein 1 isoform X1 [K05870]
- ATF2 (107532468): cyclic AMP-dependent transcription factor ATF-2 isoform X1 [K04450]
- ATF4 (107531265): cyclic AMP-dependent transcription factor ATF-4 [K04374]
- CREB3L3 (107525737): cyclic AMP-responsive element-binding protein 3-like protein 3 isoform X1 [K09048]
- CREB3L4 (107543873): cyclic AMP-responsive element-binding protein 3-like protein 4 [K09048]
- CREB3L1 (107530327): cyclic AMP-responsive element-binding protein 3-like protein 1 [K09048]
- CREB3L2 (107544136): cyclic AMP-responsive element-binding protein 3-like protein 2 isoform X1 [K09048]
- CREB3 (107544933): cyclic AMP-responsive element-binding protein 3 [K09048]
- CREB5 (107544390): cyclic AMP-responsive element-binding protein 5 isoform X1 [K09047]
- ATF6B (107539006): cyclic AMP-dependent transcription factor ATF-6 beta isoform X1 [K09049]
- CREBBP (107535781): CREB-binding protein isoform X1 [K04498; EC 2.3.1.48]
- EP300 (107531280): histone acetyltransferase p300 [K04498; EC 2.3.1.48]
- POU1F1 (107524611): pituitary-specific positive transcription factor 1 isoform X1 [K09363]
- FOS (107533821): LOW QUALITY PROTEIN: proto-oncogene c-Fos [K04379]
- 107531064: somatotropin-like [K05438]
- GHRL (107534771): appetite-regulating hormone [K05254]
- GHSR (107533516): growth hormone secretagogue receptor type 1 [K04284]
- GNAQ (107544926): guanine nucleotide-binding protein G(q) subunit alpha [K04634]
- GNA11 (107544328): guanine nucleotide-binding protein subunit alpha-11 [K04635]
- PLCB2 (107542967): 1-phosphatidylinositol 4,5-bisphosphate phosphodiesterase beta-2 [K05858; EC 3.1.4.11]
- PLCB4 (107536366): 1-phosphatidylinositol 4,5-bisphosphate phosphodiesterase beta-4 isoform X1 [K05858; EC 3.1.4.11]
- PLCB1 (107536369): 1-phosphatidylinositol 4,5-bisphosphate phosphodiesterase beta-1 [K05858; EC 3.1.4.11]
- PLCB3 (107539797): 1-phosphatidylinositol 4,5-bisphosphate phosphodiesterase beta-3 [K05858; EC 3.1.4.11]
- PRKCA (107538300): protein kinase C alpha type [K02677; EC 2.7.11.13]
- PRKCB (107544745): protein kinase C beta type [K19662; EC 2.7.11.13]
- PRKCG (107540426): protein kinase C gamma type [K19663; EC 2.7.11.13]
- ITPR1 (107529142): inositol 1,4,5-trisphosphate receptor type 1 [K04958]
- ITPR2 (107525255): inositol 1,4,5-trisphosphate receptor type 2 [K04959]
- ITPR3 (107541588): inositol 1,4,5-trisphosphate receptor type 3 [K04960]
- CACNA1S (107536018): voltage-dependent L-type calcium channel subunit alpha-1S [K04857]
- CACNA1C (107546425): voltage-dependent L-type calcium channel subunit alpha-1C isoform X1 [K04850]
- CACNA1D (107534931): voltage-dependent L-type calcium channel subunit alpha-1D isoform X1 [K04851]
- CACNA1F (107541372): LOW QUALITY PROTEIN: voltage-dependent L-type calcium channel subunit alpha-1F [K04853]
- GHR (107545625): growth hormone receptor [K05080]
- JAK2 (107538122): tyrosine-protein kinase JAK2 [K04447; EC 2.7.10.2]
- PLCG1 (107542131): 1-phosphatidylinositol 4,5-bisphosphate phosphodiesterase gamma-1 [K01116; EC 3.1.4.11]
- PLCG2 (107524904): 1-phosphatidylinositol 4,5-bisphosphate phosphodiesterase gamma-2 [K05859; EC 3.1.4.11]
- SHC1 (107543890): SHC-transforming protein 1 isoform X1 [K06279]
- SHC2 (107538554): SHC-transforming protein 2 [K17447]
- SHC3 (107529164): SHC-transforming protein 3 [K17448]
- SHC4 (107535558): LOW QUALITY PROTEIN: SHC-transforming protein 4 [K17449]
- GRB2 (107536618): growth factor receptor-bound protein 2 isoform X1 [K04364]
- SOS2 (107525851): son of sevenless homolog 2 [K03099]
- SOS1 (107541780): son of sevenless homolog 1 isoform X1 [K03099]
- HRAS (107542351): GTPase HRas isoform X1 [K02833]
- KRAS (107525258): GTPase KRas [K07827]
- NRAS (107545303): GTPase NRas [K07828]
- RAF1 (107534729): RAF proto-oncogene serine/threonine-protein kinase [K04366; EC 2.7.11.1]
- MAP2K1 (107533801): dual specificity mitogen-activated protein kinase kinase 1 [K04368; EC 2.7.12.2]
- MAP2K2 (107525695): dual specificity mitogen-activated protein kinase kinase 2 [K04369; EC 2.7.12.2]
- MAPK3 (107541504): LOW QUALITY PROTEIN: mitogen-activated protein kinase 3 [K04371; EC 2.7.11.24]
- MAPK1 (107530451): mitogen-activated protein kinase 1 [K04371; EC 2.7.11.24]
- STAT1 (107540521): signal transducer and activator of transcription 1-alpha/beta isoform X1 [K11220]
- STAT3 (107528938): signal transducer and activator of transcription 3 isoform X1 [K04692]
- STAT5A (107528939): signal transducer and activator of transcription 5A isoform X1 [K11223]
- 107528845: signal transducer and activator of transcription 5B-like [K11224]
- IRS1 (107525521): LOW QUALITY PROTEIN: insulin receptor substrate 1 [K16172]
- IRS2 (107530378): LOW QUALITY PROTEIN: insulin receptor substrate 2 [K07187]
- IRS4 (107526265): insulin receptor substrate 4 [K17446]
- PIK3R3 (107526728): phosphatidylinositol 3-kinase regulatory subunit gamma [K02649]
- PIK3R1 (107529317): phosphatidylinositol 3-kinase regulatory subunit alpha isoform X1 [K02649]
- PIK3R2 (107535325): phosphatidylinositol 3-kinase regulatory subunit beta [K02649]
- PIK3CB (107532628): phosphatidylinositol 4,5-bisphosphate 3-kinase catalytic subunit beta isoform isoform X1 [K00922; EC 2.7.1.153]
- PIK3CD (107538463): phosphatidylinositol 4,5-bisphosphate 3-kinase catalytic subunit delta isoform [K00922; EC 2.7.1.153]
- PIK3CA (107541106): phosphatidylinositol 4,5-bisphosphate 3-kinase catalytic subunit alpha isoform [K00922; EC 2.7.1.153]
- AKT1 (107542383): RAC-alpha serine/threonine-protein kinase [K04456; EC 2.7.11.1]
- AKT3 (107528331): RAC-gamma serine/threonine-protein kinase isoform X1 [K04456; EC 2.7.11.1]
- AKT2 (107534199): RAC-beta serine/threonine-protein kinase isoform X1 [K04456; EC 2.7.11.1]
- MTOR (107540994): serine/threonine-protein kinase mTOR [K07203; EC 2.7.11.1]
- GSK3B (107527219): glycogen synthase kinase-3 beta isoform X1 [K03083; EC 2.7.11.26]
- IGF1 (107545147): insulin-like growth factor I isoform X1 [K05459]
- JUNB (107541524): transcription factor jun-B [K09028]
- SOCS1 (107525439): suppressor of cytokine signaling 1 [K04694]
- SOCS2 (107538918): suppressor of cytokine signaling 2 [K04695]
- SOCS3 (107532035): suppressor of cytokine signaling 3 [K04696]
- IGFALS (107533393): insulin-like growth factor-binding protein complex acid labile subunit [K17256]
- IGFBP3 (107526006): insulin-like growth factor-binding protein 3 [K10138]
- PTK2 (107533206): focal adhesion kinase 1 isoform X1 [K05725; EC 2.7.10.2]
- BCAR1 (107524660): breast cancer anti-estrogen resistance protein 1 isoform X1 [K05726]
- CRK (107535608): adapter molecule crk isoform X1 [K04438]
- CRKL (107530545): crk-like protein [K04438]
- MAP3K1 (107527145): mitogen-activated protein kinase kinase kinase 1 [K04416; EC 2.7.11.25]
- MAP2K3 (107542219): dual specificity mitogen-activated protein kinase kinase 3 [K04432; EC 2.7.12.2]
- MAP2K4 (107544551): dual specificity mitogen-activated protein kinase kinase 4 [K04430; EC 2.7.12.2]
- MAP2K6 (107528394): dual specificity mitogen-activated protein kinase kinase 6 isoform X1 [K04433; EC 2.7.12.2]
- MAPK10 (107537133): mitogen-activated protein kinase 10 isoform X1 [K04440; EC 2.7.11.24]
- MAPK8 (107527953): mitogen-activated protein kinase 8 isoform X1 [K04440; EC 2.7.11.24]
- MAPK9 (107528432): mitogen-activated protein kinase 9 isoform X1 [K04440; EC 2.7.11.24]
- MAPK13 (107545565): mitogen-activated protein kinase 13 [K04441; EC 2.7.11.24]
- MAPK14 (107545613): mitogen-activated protein kinase 14 isoform X1 [K04441; EC 2.7.11.24]
- MAPK12 (107536041): mitogen-activated protein kinase 12 [K04441; EC 2.7.11.24]
- MAPK11 (107536051): mitogen-activated protein kinase 11 [K04441; EC 2.7.11.24]

[Compounds on the reference map, across all species]
Calcium cation; Diacylglycerol; 3',5'-Cyclic AMP; D-myo-Inositol 1,4,5-trisphosphate

[Related pathways]
- MAPK signaling pathway; Calcium signaling pathway; cAMP signaling pathway; JAK-STAT signaling pathway
